Organism: Thalassovita gelatinovora. Proteins placed by automatic annotation (unreviewed entries).

Sub-pathway: CoA from (R)-pantothenate
Step 1 of 5: pantothenate kinase (EC 2.7.1.33). Genes: coaX (TG4357_02702, A0A0P1FFU1)
  (R)-pantothenate + ATP = (R)-4'-phosphopantothenate + ADP + H(+) [RHEA:16373]
Step 3 of 5: phosphopantothenoylcysteine decarboxylase (EC 4.1.1.36); phosphopantothenate--cysteine ligase (CTP) (EC 6.3.2.5). Genes: coaBC (TG4357_02186, A0A0P1G1H5)
  N-[(R)-4-phosphopantothenoyl]-L-cysteine + H(+) = (R)-4'-phosphopantetheine + CO2 [RHEA:16793]
  (R)-4'-phosphopantothenate + L-cysteine + CTP = N-[(R)-4-phosphopantothenoyl]-L-cysteine + CMP + diphosphate + H(+) [RHEA:19397]
Step 4 of 5: pantetheine-phosphate adenylyltransferase (EC 2.7.7.3). Genes: coaD (TG4357_00191, A0A0P1FMB2)
  (R)-4'-phosphopantetheine + ATP + H(+) = 3'-dephospho-CoA + diphosphate [RHEA:19801]
Step 5 of 5: dephospho-CoA kinase (EC 2.7.1.24). Genes: coaE (TG4357_01620, A0A0P1FZV5)
  3'-dephospho-CoA + ATP = ADP + CoA + H(+) [RHEA:18245]

Pathway: coenzyme A biosynthesis (cofactor biosynthesis) in Thalassovita gelatinovora.
